MapMan bin: Protein modification > S-nitrosylation
Species: Sorghum bicolor
Database: MapMan bin assignment (PLAZA 5.0)
Identifier: 18.7
Parent bin: Protein modification
Child terms with annotated genes: Protein modification > S-nitrosylation > S-nitrosoglutathione reductase (GSNOR) (1); Protein modification > S-nitrosylation > protein-S-nitrosothiol reductase (TRX5) (2)

Protein modification > S-nitrosylation > S-nitrosoglutathione reductase (GSNOR) (1):
LOC8056438

Protein modification > S-nitrosylation > protein-S-nitrosothiol reductase (TRX5) (2):
- LOC8056638 (thioredoxin H1)
- LOC8080085 (thioredoxin H-type)
